One subsystem of EMBL GEMs Nissabacter archeti 2134, a genome-scale metabolic model of Nissabacter archeti 2134: 258 reactions and 14 genes (part 1 of 2).
The model file names no subsystems; reactions are grouped by the subsystem or pathway that their identifiers have in BiGG, VMH, KEGG or MetaCyc, so a group may be only a fragment of its pathway.

1. (R)-Propane-1,2-diol transport via diffusion (extracellular to periplasm)
   (R)-Propane-1,2-diol [extracellular space] <=> (R)-Propane-1,2-diol [periplasm]
   Genes: WP_072925732.1 or WP_072929752.1 or WP_072930446.1

2. (S)-Propane-1,2-diol transport via diffusion (extracellular to periplasm)
   (S)-Propane-1,2-diol [extracellular space] <=> (S)-Propane-1,2-diol [periplasm]
   Genes: WP_072925732.1 or WP_072929752.1 or WP_072930446.1

3. 23cAMP transport via diffusion (extracellular to periplasm)
   2',3'-Cyclic AMP [extracellular space] <=> 2',3'-Cyclic AMP [periplasm]
   Genes: WP_072925732.1 or WP_072927280.1 or WP_072929752.1 or WP_072930446.1

4. 23cCMP transport via diffusion (extracellular to periplasm)
   2',3'-Cyclic CMP [extracellular space] <=> 2',3'-Cyclic CMP [periplasm]
   Genes: WP_072925732.1 or WP_072927280.1 or WP_072929752.1 or WP_072930446.1

5. 23cGMP transport via diffusion (extracellular to periplasm)
   2',3'-Cyclic GMP [extracellular space] <=> 2',3'-Cyclic GMP [periplasm]
   Genes: WP_072925732.1 or WP_072927280.1 or WP_072929752.1 or WP_072930446.1

6. 23cUMP transport via diffusion (extracellular to periplasm)
   2',3'-Cyclic UMP [extracellular space] <=> 2',3'-Cyclic UMP [periplasm]
   Genes: WP_072925732.1 or WP_072927280.1 or WP_072929752.1 or WP_072930446.1

7. Meso-2,6-Diaminoheptanedioate transport via diffusion (extracellular to periplasm)
   Meso-2,6-Diaminoheptanedioate [extracellular space] <=> Meso-2,6-Diaminoheptanedioate [periplasm]
   Genes: WP_072925732.1 or WP_072927280.1 or WP_072929752.1 or WP_072930446.1

8. Dihydroxyphenylacetaldehyde transport via diffusion (extracellular to periplasm)
   3,4-Dihydroxyphenylacetaldehyde [extracellular space] <=> 3,4-Dihydroxyphenylacetaldehyde [periplasm]
   Genes: WP_072925732.1 or WP_072927280.1 or WP_072929752.1 or WP_072930446.1

9. 3AMP transport via diffusion (extracellular to periplasm)
   3'-AMP [extracellular space] <=> 3'-AMP [periplasm]
   Genes: WP_072925732.1 or WP_072927280.1 or WP_072929752.1 or WP_072930446.1

10. 3CMP transport via diffusion (extracellular to periplasm)
   3'-cmp [extracellular space] <=> 3'-cmp [periplasm]
   Genes: WP_072925732.1 or WP_072927280.1 or WP_072929752.1 or WP_072930446.1

11. 3GMP transport via diffusion (extracellular to periplasm)
   3'-GMP [extracellular space] <=> 3'-GMP [periplasm]
   Genes: WP_072925732.1 or WP_072927280.1 or WP_072929752.1 or WP_072930446.1

12. 3 hydroxyphenylacetic acid transport via diffusion extracellular to periplasm
   3 Hydroxyphenylacetic acid [extracellular space] <=> 3 Hydroxyphenylacetic acid [periplasm]
   Genes: WP_072925732.1 or WP_072926919.1 or WP_072928529.1 or WP_072929752.1 or WP_072930446.1 or WP_072933559.1

13. 3-hydroxypropionate transport via diffusion (extracellular to periplasm)
   3-Hydroxypropanoate [extracellular space] <=> 3-Hydroxypropanoate [periplasm]
   Genes: WP_072925732.1 or WP_072929752.1 or WP_072930446.1

14. LalaDgluMdap (tripeptide) transport via diffusion (extracellular to periplasm)
   L-alanine-D-glutamate-meso-2,6-diaminoheptanedioate [extracellular space] <=> L-alanine-D-glutamate-meso-2,6-diaminoheptanedioate [periplasm]
   Genes: WP_072925732.1 or WP_072927280.1 or WP_072929752.1 or WP_072930446.1

15. 3UMP transport via diffusion (extracellular to periplasm)
   3'-UMP [extracellular space] <=> 3'-UMP [periplasm]
   Genes: WP_072925732.1 or WP_072927280.1 or WP_072929752.1 or WP_072930446.1

16. 4-hydroxyphenylacetaldehyde transport via diffusion (extracellular to periplasm)
   4-Hydroxyphenylacetaldehyde [extracellular space] <=> 4-Hydroxyphenylacetaldehyde [periplasm]
   Genes: WP_072925732.1 or WP_072927280.1 or WP_072929752.1 or WP_072930446.1

17. LalaDgluMdapDala (pentapeptide) transport via diffusion (extracellular to periplasm)
   L-alanine-D-glutamate-meso-2,6-diaminoheptanedioate-D-alanine [extracellular space] <=> L-alanine-D-glutamate-meso-2,6-diaminoheptanedioate-D-alanine [periplasm]
   Genes: WP_072925732.1 or WP_072927280.1 or WP_072929752.1 or WP_072930446.1

18. 5-Dehydro-D-gluconate transport via diffusion (extracellular to periplasm)
   5-Dehydro-D-gluconate [extracellular space] <=> 5-Dehydro-D-gluconate [periplasm]
   Genes: WP_072925732.1 or WP_072927280.1 or WP_072929752.1 or WP_072930446.1

19. 4-aminobutyrate transport via diffusion (extracellular to periplasm)
   4-Aminobutanoate [extracellular space] <=> 4-Aminobutanoate [periplasm]
   Genes: WP_072925732.1 or WP_072927280.1 or WP_072929752.1 or WP_072930446.1

20. Acetoacetate transport via diffusion (extracellular to periplasm)
   Acetoacetate [extracellular space] <=> Acetoacetate [periplasm]
   Genes: WP_072925732.1 or WP_072929752.1 or WP_072930446.1

21. Acetaldehyde transport via diffusion (extracellular to periplasm)
   Acetaldehyde [extracellular space] <=> Acetaldehyde [periplasm]
   Genes: WP_072925732.1 or WP_072927280.1 or WP_072929752.1 or WP_072930446.1

22. N-acetyl-D-galactosamine 1-phosphate transport via diffusion (extracellular to periplasm)
   N-Acetyl-D-galactosamine 1-phosphate [extracellular space] <=> N-Acetyl-D-galactosamine 1-phosphate [periplasm]
   Genes: WP_072925732.1 or WP_072927280.1 or WP_072929752.1 or WP_072930446.1

23. N-acetyl-D-galactosamine transport via diffusion (extracellular to periplasm)
   N-Acetyl-D-galactosamine [extracellular space] <=> N-Acetyl-D-galactosamine [periplasm]
   Genes: WP_072925732.1 or WP_072927280.1 or WP_072929752.1 or WP_072930446.1

24. N-acetyl-D-glucosamine 1-phosphate transport via diffusion (extracellular to periplasm)
   N-Acetyl-D-glucosamine 1-phosphate [extracellular space] <=> N-Acetyl-D-glucosamine 1-phosphate [periplasm]
   Genes: WP_072925732.1 or WP_072927280.1 or WP_072929752.1 or WP_072930446.1

25. N-Acetyl-D-glucosamine transport via diffusion (extracellular to periplasm)
   N-Acetyl-D-glucosamine [extracellular space] <=> N-Acetyl-D-glucosamine [periplasm]
   Genes: WP_072925732.1 or WP_072927280.1 or WP_072929752.1 or WP_072930446.1

26. N-acetyl-D-mannosamine transport via diffusion (extracellular to periplasm)
   N-Acetyl-D-mannosamine [extracellular space] <=> N-Acetyl-D-mannosamine [periplasm]
   Genes: WP_072925732.1 or WP_072927280.1 or WP_072929752.1 or WP_072930446.1

27. N-acetylmuramate transport via diffusion (extracellular to periplasm)
   N-Acetylmuramate [extracellular space] => N-Acetylmuramate [periplasm]
   Genes: WP_072925732.1 or WP_072927280.1 or WP_072929752.1 or WP_072930446.1

28. O-Acetyl-L-serine transport via diffusion (extracellular to periplasm)
   O-Acetyl-L-serine [extracellular space] <=> O-Acetyl-L-serine [periplasm]
   Genes: WP_072925732.1 or WP_072927280.1 or WP_072929752.1 or WP_072930446.1

29. Acetate transport via diffusion (extracellular to periplasm)
   Acetate [extracellular space] <=> Acetate [periplasm]
   Genes: WP_072925732.1 or WP_072927280.1 or WP_072927770.1 or WP_072929752.1 or WP_072930446.1

30. Adenine transport via diffusion (extracellular to periplasm)
   Adenine [extracellular space] <=> Adenine [periplasm]
   Genes: WP_072925732.1 or WP_072927280.1 or WP_072929752.1 or WP_072930446.1

31. Agmatine transport via diffusion (extracellular to periplasm)
   Agmatine [extracellular space] <=> Agmatine [periplasm]
   Genes: WP_072925732.1 or WP_072927280.1 or WP_072929752.1 or WP_072930446.1

32. Alpha-ketoglutarate transport via diffusion (extracellular to periplasm)
   2-Oxoglutarate [extracellular space] <=> 2-Oxoglutarate [periplasm]
   Genes: WP_072925732.1 or WP_072927280.1 or WP_072929752.1 or WP_072930446.1

33. D-alanyl-D-alanine (DalaDala) transport via diffusion (extracellular to periplasm)
   D-Alanyl-D-alanine [extracellular space] <=> D-Alanyl-D-alanine [periplasm]
   Genes: WP_072925732.1 or WP_072927280.1 or WP_072929752.1 or WP_072930446.1

34. L-alanine transport via diffusion (extracellular to periplasm)
   L-Alanine [extracellular space] <=> L-Alanine [periplasm]
   Genes: WP_072925732.1 or WP_072927280.1 or WP_072929752.1 or WP_072930446.1

35. Allantoin transport via diffusion (extracellular to periplasm)
   Allantoin [extracellular space] <=> Allantoin [periplasm]
   Genes: WP_072925732.1 or WP_072929752.1 or WP_072930446.1

36. AMP transport via diffusion (extracellular to periplasm)
   AMP [extracellular space] <=> AMP [periplasm]
   Genes: WP_072925732.1 or WP_072927280.1 or WP_072929752.1 or WP_072930446.1

37. GlcNAc-anhMurNAc transport via diffusion (extracellular to periplasm)
   N-Acetyl-D-glucosamine(anhydrous)N-Acetylmuramic acid [extracellular space] <=> N-Acetyl-D-glucosamine(anhydrous)N-Acetylmuramic acid [periplasm]
   Genes: WP_072925732.1 or WP_072927280.1 or WP_072929752.1 or WP_072930446.1

38. L-arabinose transport via diffusion (extracellular to periplasm)
   L-Arabinose [extracellular space] <=> L-Arabinose [periplasm]
   Genes: WP_072925732.1 or WP_072927280.1 or WP_072929752.1 or WP_072930446.1

39. Arbutin transport via diffusion (extracellular to periplasm)
   Arbutin [extracellular space] => Arbutin [periplasm]
   Genes: WP_072925732.1 or WP_072929752.1 or WP_072930446.1

40. L-arginine transport via diffusion (extracellular to periplasm)
   L-Arginine [extracellular space] <=> L-Arginine [periplasm]
   Genes: WP_072925732.1 or WP_072927280.1 or WP_072929752.1 or WP_072930446.1

41. L-ascorbate transport via diffusion (extracellular to periplasm)
   L-Ascorbate [extracellular space] <=> L-Ascorbate [periplasm]
   Genes: WP_072925732.1 or WP_072927280.1 or WP_072929752.1 or WP_072930446.1

42. L-asparagine transport via diffusion (extracellular to periplasm)
   L-Asparagine [extracellular space] <=> L-Asparagine [periplasm]
   Genes: WP_072925732.1 or WP_072927280.1 or WP_072929752.1 or WP_072930446.1

43. Arsenite transport via diffusion (extracellular to periplasm)
   Arsenite [extracellular space] <=> Arsenite [periplasm]
   Genes: WP_072925732.1 or WP_072927280.1 or WP_072929752.1 or WP_072930446.1

44. L-aspartate transport via diffusion (extracellular to periplasm)
   L-Aspartate [extracellular space] <=> L-Aspartate [periplasm]
   Genes: WP_072925732.1 or WP_072927280.1 or WP_072929752.1 or WP_072930446.1

45. Beta-alanine transport via diffusion (extracellular to periplasm)
   Beta-Alanine [extracellular space] <=> Beta-Alanine [periplasm]
   Genes: WP_072925732.1 or WP_072927280.1 or WP_072929752.1 or WP_072930446.1

46. Butanesulfonate transport via diffusion (extracellular to periplasm)
   Butanesulfonate [extracellular space] <=> Butanesulfonate [periplasm]
   Genes: WP_072925732.1 or WP_072927280.1 or WP_072927770.1 or WP_072929752.1 or WP_072930446.1

47. Butyrate transport via diffusion (extracellular to periplasm)
   Butyrate (n-C4:0) [extracellular space] <=> Butyrate (n-C4:0) [periplasm]
   Genes: WP_072925732.1 or WP_072927280.1 or WP_072927770.1 or WP_072929752.1 or WP_072930446.1

48. Calcium (Ca+2) transport via diffusion (extracellular to periplasm), EC 3.6.3.8
   Calcium [extracellular space] <=> Calcium [periplasm]
   Genes: WP_072925732.1 or WP_072927280.1 or WP_072927770.1 or WP_072929752.1 or WP_072930446.1

49. Cadmium (Cd+2) transport via diffusion (extracellular to periplasm)
   Cadmium [extracellular space] <=> Cadmium [periplasm]
   Genes: WP_072925732.1 or WP_072927280.1 or WP_072927770.1 or WP_072929752.1 or WP_072930446.1

50. L-Cysteinylglycine transport via diffusion (extracellular to periplasm)
   Cys-Gly [extracellular space] <=> Cys-Gly [periplasm]
   Genes: WP_072925732.1 or WP_072927280.1 or WP_072929752.1 or WP_072930446.1

51. Choline transport via diffusion (extracellular to periplasm)
   Choline [extracellular space] <=> Choline [periplasm]
   Genes: WP_072925732.1 or WP_072927280.1 or WP_072929752.1 or WP_072930446.1

52. Chitobiose transport via diffusion (extracellular to periplasm)
   N,N'-diacetylchitobiose [extracellular space] <=> N,N'-diacetylchitobiose [periplasm]
   Genes: WP_072925732.1 or WP_072929752.1 or WP_072930446.1

53. Citrate transport via diffusion (extracellular to periplasm)
   Citrate [extracellular space] <=> Citrate [periplasm]
   Genes: WP_072925732.1 or WP_072929752.1 or WP_072930446.1

54. Chloride (Cl-1) transport via diffusion (extracellular to periplasm)
   Chloride [extracellular space] <=> Chloride [periplasm]
   Genes: WP_072925732.1 or WP_072927280.1 or WP_072927770.1 or WP_072929752.1 or WP_072930446.1

55. CMP transport via diffusion (extracellular to periplasm)
   CMP [extracellular space] <=> CMP [periplasm]
   Genes: WP_072925732.1 or WP_072927280.1 or WP_072929752.1 or WP_072930446.1

56. Chloramphenicol transport via diffusion (extracellular to periplasm)
   Chloramphenicol [extracellular space] <=> Chloramphenicol [periplasm]
   Genes: WP_072925732.1 or WP_072929752.1 or WP_072930446.1

57. CO2 transport via diffusion (extracellular to periplasm)
   CO2 [extracellular space] <=> CO2 [periplasm]
   Genes: WP_072925732.1 or WP_072927280.1 or WP_072927770.1 or WP_072929752.1 or WP_072930446.1

58. Cobalt (Co+2) transport via diffusion (extracellular to periplasm)
   Co2+ [extracellular space] <=> Co2+ [periplasm]
   Genes: WP_072925732.1 or WP_072927280.1 or WP_072927770.1 or WP_072929752.1 or WP_072930446.1

59. L-carnitine transport via diffusion (extracellular to periplasm)
   L-Carnitine [extracellular space] <=> L-Carnitine [periplasm]
   Genes: WP_072925732.1 or WP_072927280.1 or WP_072929752.1 or WP_072930446.1

60. Cytosine transport via diffusion (extracellular to periplasm)
   Cytosine [extracellular space] <=> Cytosine [periplasm]
   Genes: WP_072925732.1 or WP_072927280.1 or WP_072929752.1 or WP_072930446.1

61. Copper (Cu+2) transport via diffusion (extracellular to periplasm)
   Cu2+ [extracellular space] <=> Cu2+ [periplasm]
   Genes: WP_072925732.1 or WP_072927280.1 or WP_072927770.1 or WP_072929752.1 or WP_072930446.1

62. Copper (Cu+1) transport via diffusion (extracellular to periplasm)
   Cu+ [extracellular space] <=> Cu+ [periplasm]
   Genes: WP_072925732.1 or WP_072927280.1 or WP_072927770.1 or WP_072929752.1 or WP_072930446.1

63. Cyanide transport via diffusion (extracellular to periplasm)
   Hydrogen cyanide [extracellular space] <=> Hydrogen cyanide [periplasm]
   Genes: WP_072925732.1 or WP_072927280.1 or WP_072929752.1 or WP_072930446.1

64. Cyanate transport via diffusion (extracellular to periplasm)
   Cyanate [extracellular space] <=> Cyanate [periplasm]
   Genes: WP_072925732.1 or WP_072927280.1 or WP_072929752.1 or WP_072930446.1

65. D-cysteine transport via diffusion (extracellular to periplasm)
   D-Cysteine [extracellular space] <=> D-Cysteine [periplasm]
   Genes: WP_072925732.1 or WP_072927280.1 or WP_072929752.1 or WP_072930446.1

66. L-cysteine transport via diffusion (extracellular to periplasm)
   L-Cysteine [extracellular space] <=> L-Cysteine [periplasm]
   Genes: WP_072925732.1 or WP_072927280.1 or WP_072929752.1 or WP_072930446.1

67. Cytidine transport via diffusion (extracellular to periplasm)
   Cytidine [extracellular space] <=> Cytidine [periplasm]
   Genes: WP_072925732.1 or WP_072927280.1 or WP_072929752.1 or WP_072930446.1

68. D-Alanine transport via diffusion (extracellular to periplasm)
   D-Alanine [extracellular space] <=> D-Alanine [periplasm]
   Genes: WP_072925732.1 or WP_072927280.1 or WP_072929752.1 or WP_072930446.1

69. DAMP transport via diffusion (extracellular to periplasm)
   DAMP [extracellular space] <=> DAMP [periplasm]
   Genes: WP_072925732.1 or WP_072927280.1 or WP_072929752.1 or WP_072930446.1

70. 1,5-Diaminopentane transport via diffusion (extracellular to periplasm)
   1,5-Diaminopentane [extracellular space] <=> 1,5-Diaminopentane [periplasm]
   Genes: WP_072925732.1 or WP_072927280.1 or WP_072929752.1 or WP_072930446.1

71. D-arabinose transport via diffusion (extracellular to periplasm)
   D Arabinose [extracellular space] <=> D Arabinose [periplasm]
   Genes: WP_072925732.1 or WP_072926919.1 or WP_072928529.1 or WP_072929752.1 or WP_072930446.1 or WP_072933559.1

72. Decanoate transport via diffusion (extracellular to periplasm)
   Decanoate (n-C10:0) [extracellular space] <=> Decanoate (n-C10:0) [periplasm]
   Genes: WP_072925732.1 or WP_072927280.1 or WP_072929752.1 or WP_072930446.1

73. DCMP transport via diffusion (extracellular to periplasm)
   DCMP [extracellular space] <=> DCMP [periplasm]
   Genes: WP_072925732.1 or WP_072927280.1 or WP_072929752.1 or WP_072930446.1

74. 2-dehydro-3-deoxy-D-gluconate transport via diffusion (extracellular to periplasm)
   2-Dehydro-3-deoxy-D-gluconate [extracellular space] <=> 2-Dehydro-3-deoxy-D-gluconate [periplasm]
   Genes: WP_072925732.1 or WP_072927280.1 or WP_072929752.1 or WP_072930446.1

75. DGMP transport via diffusion (extracellular to periplasm)
   DGMP [extracellular space] <=> DGMP [periplasm]
   Genes: WP_072925732.1 or WP_072927280.1 or WP_072929752.1 or WP_072930446.1

76. Deoxyguanosine transport via diffusion (extracellular to periplasm)
   Deoxyguanosine [extracellular space] <=> Deoxyguanosine [periplasm]
   Genes: WP_072925732.1 or WP_072927280.1 or WP_072929752.1 or WP_072930446.1

77. Dihydroxyacetone transport via diffusion (extracellular to periplasm)
   Dihydroxyacetone [extracellular space] <=> Dihydroxyacetone [periplasm]
   Genes: WP_072925732.1 or WP_072927280.1 or WP_072929752.1 or WP_072930446.1

78. DIMP transport via diffusion (extracellular to periplasm)
   DIMP [extracellular space] <=> DIMP [periplasm]
   Genes: WP_072925732.1 or WP_072927280.1 or WP_072929752.1 or WP_072930446.1

79. Deoxyinosine transport via diffusion (extracellular to periplasm)
   Deoxyinosine [extracellular space] <=> Deoxyinosine [periplasm]
   Genes: WP_072925732.1 or WP_072927280.1 or WP_072929752.1 or WP_072930446.1

80. D-lactate transport via diffusion (extracellular to periplasm)
   D-Lactate [extracellular space] <=> D-Lactate [periplasm]
   Genes: WP_072925732.1 or WP_072927280.1 or WP_072929752.1 or WP_072930446.1

81. Dimethyl sulfoxide transport via diffusion (extracellular to periplasm)
   Dimethyl sulfoxide [extracellular space] <=> Dimethyl sulfoxide [periplasm]
   Genes: WP_072925732.1 or WP_072927280.1 or WP_072929752.1 or WP_072930446.1

82. Dimethyl sulfide transport via diffusion (extracellular to periplasm)
   Dimethyl sulfide [extracellular space] <=> Dimethyl sulfide [periplasm]
   Genes: WP_072925732.1 or WP_072927280.1 or WP_072929752.1 or WP_072930446.1

83. Dopamine transport via diffusion (extracellular to periplasm)
   Dopamine [extracellular space] <=> Dopamine [periplasm]
   Genes: WP_072925732.1 or WP_072927280.1 or WP_072929752.1 or WP_072930446.1

84. Doxorubicin transport via diffusion (extracellular to periplasm)
   Doxorubicin [extracellular space] <=> Doxorubicin [periplasm]
   Genes: WP_072925732.1 or WP_072929752.1 or WP_072930446.1

85. D-serine transport via diffusion (extracellular to periplasm)
   D-Serine [extracellular space] <=> D-Serine [periplasm]
   Genes: WP_072925732.1 or WP_072927280.1 or WP_072929752.1 or WP_072930446.1

86. DTMP transport via diffusion (extracellular to periplasm)
   DTMP [extracellular space] <=> DTMP [periplasm]
   Genes: WP_072925732.1 or WP_072927280.1 or WP_072929752.1 or WP_072930446.1

87. DUMP transport via diffusion (extracellular to periplasm)
   DUMP [extracellular space] <=> DUMP [periplasm]
   Genes: WP_072925732.1 or WP_072927280.1 or WP_072929752.1 or WP_072930446.1

88. Ethanolamine transport via diffusion (extracellular)
   Ethanolamine [extracellular space] <=> Ethanolamine [periplasm]
   Genes: WP_072925732.1 or WP_072927280.1 or WP_072929752.1 or WP_072930446.1

89. Ethanesulfonate transport via diffusion (extracellular to periplasm)
   Ethanesulfonate [extracellular space] <=> Ethanesulfonate [periplasm]
   Genes: WP_072925732.1 or WP_072927280.1 or WP_072927770.1 or WP_072929752.1 or WP_072930446.1

90. Ethanol transport via diffusion (extracellular to periplasm)
   Ethanol [extracellular space] <=> Ethanol [periplasm]
   Genes: WP_072925732.1 or WP_072927280.1 or WP_072927770.1 or WP_072929752.1 or WP_072930446.1

91. Fructose 6-phosphate transport via diffusion (extracellular to periplasm)
   D-Fructose 6-phosphate [extracellular space] <=> D-Fructose 6-phosphate [periplasm]
   Genes: WP_072925732.1 or WP_072927280.1 or WP_072929752.1 or WP_072930446.1

92. Formaldehyde transport via diffusion (extracellular to periplasm)
   Formaldehyde [extracellular space] <=> Formaldehyde [periplasm]
   Genes: WP_072925732.1 or WP_072927280.1 or WP_072929752.1 or WP_072930446.1

93. Iron (II) transport via diffusion (extracellular to periplasm)
   Fe2+ [extracellular space] <=> Fe2+ [periplasm]
   Genes: WP_072925732.1 or WP_072927280.1 or WP_072927770.1 or WP_072929752.1 or WP_072930446.1

94. Iron (III) transport via diffusion (extracellular to periplasm)
   Fe3+ [extracellular space] <=> Fe3+ [periplasm]
   Genes: WP_072925732.1 or WP_072927280.1 or WP_072927770.1 or WP_072929752.1 or WP_072930446.1

95. Formamide transport via diffusion extracellular to periplasm
   Formamide [extracellular space] <=> Formamide [periplasm]
   Genes: WP_072926919.1 or WP_072928529.1 or WP_072929752.1 or WP_072930446.1

96. Formate transport via diffusion (extracellular to periplasm)
   Formate [extracellular space] <=> Formate [periplasm]
   Genes: WP_072925732.1 or WP_072927280.1 or WP_072927770.1 or WP_072929752.1 or WP_072930446.1

97. D-fructose transport via diffusion (extracellular to periplasm)
   D-Fructose [extracellular space] <=> D-Fructose [periplasm]
   Genes: WP_072925732.1 or WP_072927280.1 or WP_072929752.1 or WP_072930446.1

98. D-fructuronate transport via diffusion (extracellular)
   D-Fructuronate [extracellular space] <=> D-Fructuronate [periplasm]
   Genes: WP_072925732.1 or WP_072927280.1 or WP_072929752.1 or WP_072930446.1

99. L-fucose transport via diffusion (extracellular to periplasm)
   L-Fucose [extracellular space] <=> L-Fucose [periplasm]
   Genes: WP_072925732.1 or WP_072927280.1 or WP_072929752.1 or WP_072930446.1

100. Fumarate transport via diffusion (extracellular to periplasm)
   Fumarate [extracellular space] <=> Fumarate [periplasm]
   Genes: WP_072925732.1 or WP_072927280.1 or WP_072929752.1 or WP_072930446.1

101. Fusidic acid transport via diffusion (extracellular to periplasm)
   Fusidic acid [extracellular space] <=> Fusidic acid [periplasm]
   Genes: WP_072925732.1 or WP_072929752.1 or WP_072930446.1

102. D-glucose 1-phosphate transport via diffusion
   D-Glucose 1-phosphate [extracellular space] <=> D-Glucose 1-phosphate [periplasm]
   Genes: WP_072925732.1 or WP_072927280.1 or WP_072929752.1 or WP_072930446.1

103. Glycero-3-phosphocholine transport via diffusion (extracellular to periplasm)
   Sn-Glycero-3-phosphocholine [extracellular space] <=> Sn-Glycero-3-phosphocholine [periplasm]
   Genes: WP_072925732.1 or WP_072927280.1 or WP_072929752.1 or WP_072930446.1

104. Glycero-3-phosphoethanolamine transport via diffusion (extracellular to periplasm)
   Sn-Glycero-3-phosphoethanolamine [extracellular space] <=> Sn-Glycero-3-phosphoethanolamine [periplasm]
   Genes: WP_072925732.1 or WP_072927280.1 or WP_072929752.1 or WP_072930446.1

105. Glycerophoglycerol transport via diffusion (extracellular to periplasm)
   Glycerophosphoglycerol [extracellular space] <=> Glycerophosphoglycerol [periplasm]
   Genes: WP_072925732.1 or WP_072927280.1 or WP_072929752.1 or WP_072930446.1

106. Glycero-3-phospho-1-inositol transport via diffusion (extracellular to periplasm)
   Sn-Glycero-3-phospho-1-inositol [extracellular space] <=> Sn-Glycero-3-phospho-1-inositol [periplasm]
   Genes: WP_072925732.1 or WP_072927280.1 or WP_072929752.1 or WP_072930446.1

107. Glycerophosphserine transport via diffusion (extracellular to periplasm)
   Glycerophosphoserine [extracellular space] <=> Glycerophosphoserine [periplasm]
   Genes: WP_072925732.1 or WP_072927280.1 or WP_072929752.1 or WP_072930446.1

108. Glucose 6-phosphate transport via diffusion (extracellular to periplasm)
   D-Glucose 6-phosphate [extracellular space] <=> D-Glucose 6-phosphate [periplasm]
   Genes: WP_072925732.1 or WP_072927280.1 or WP_072929752.1 or WP_072930446.1

109. D-galactose 1-phosphate transport via diffusion (extracellular to periplasm)
   Alpha-D-Galactose 1-phosphate [extracellular space] <=> Alpha-D-Galactose 1-phosphate [periplasm]
   Genes: WP_072925732.1 or WP_072927280.1 or WP_072929752.1 or WP_072930446.1

110. Beta D-galactose transport via diffusion (extracellular to periplasm)
   Beta D-Galactose [extracellular space] <=> Beta D-Galactose [periplasm]
   Genes: WP_072925732.1 or WP_072927280.1 or WP_072929752.1 or WP_072930446.1

111. L-galactonate transport via diffusion (extracellular to periplasm)
   L-Galactonate [extracellular space] <=> L-Galactonate [periplasm]
   Genes: WP_072925732.1 or WP_072927280.1 or WP_072929752.1 or WP_072930446.1

112. D-galactonate transport via diffusion (extracellular to periplasm)
   D-Galactonate [extracellular space] <=> D-Galactonate [periplasm]
   Genes: WP_072925732.1 or WP_072927280.1 or WP_072929752.1 or WP_072930446.1

113. D-galactarte transport via diffusion (extracellular to periplasm)
   D-Galactarate [extracellular space] <=> D-Galactarate [periplasm]
   Genes: WP_072925732.1 or WP_072927280.1 or WP_072929752.1 or WP_072930446.1

114. D-galactose transport via diffusion (extracellular to periplasm)
   D-Galactose [extracellular space] <=> D-Galactose [periplasm]
   Genes: WP_072925732.1 or WP_072927280.1 or WP_072929752.1 or WP_072930446.1

115. Galactitol transport via diffusion (extracellular to periplasm)
   Galactitol [extracellular space] <=> Galactitol [periplasm]
   Genes: WP_072925732.1 or WP_072927280.1 or WP_072929752.1 or WP_072930446.1

116. D-galacturonate transport via diffusion (extracellular to periplasm)
   D-Galacturonate [extracellular space] <=> D-Galacturonate [periplasm]
   Genes: WP_072925732.1 or WP_072927280.1 or WP_072927770.1 or WP_072929752.1 or WP_072930446.1

117. D-glucosamine 6-phosphate transport via diffusion (extracellular to periplasm)
   D-Glucosamine 6-phosphate [extracellular space] <=> D-Glucosamine 6-phosphate [periplasm]
   Genes: WP_072925732.1 or WP_072927280.1 or WP_072929752.1 or WP_072930446.1

118. D-glucosamine transport via diffusion (extracellular to periplasm)
   D-Glucosamine [extracellular space] <=> D-Glucosamine [periplasm]
   Genes: WP_072925732.1 or WP_072927280.1 or WP_072929752.1 or WP_072930446.1

119. GDP transport via diffusion (extracellular to periplasm)
   GDP [extracellular space] <=> GDP [periplasm]
   Genes: WP_072925732.1 or WP_072927280.1 or WP_072929752.1 or WP_072930446.1

120. D-gluconate transport via diffusion (extracellular to periplasm)
   D-Gluconate [extracellular space] <=> D-Gluconate [periplasm]
   Genes: WP_072925732.1 or WP_072927280.1 or WP_072929752.1 or WP_072930446.1

121. D-glucarate transport via diffusion (extracellular to periplasm)
   D-Glucarate [extracellular space] <=> D-Glucarate [periplasm]
   Genes: WP_072925732.1 or WP_072927280.1 or WP_072929752.1 or WP_072930446.1

122. Glucose transport via diffusion (extracellular to periplasm)
   D-Glucose [extracellular space] <=> D-Glucose [periplasm]
   Genes: WP_072925732.1 or WP_072927280.1 or WP_072929752.1 or WP_072930446.1 or WP_072932931.1

123. D-glucuronate 1-phosphate transport via diffusion (extracellular to periplasm)
   D-Glucuronate 1-phosphate [extracellular space] <=> D-Glucuronate 1-phosphate [periplasm]
   Genes: WP_072925732.1 or WP_072927280.1 or WP_072929752.1 or WP_072930446.1

124. D-glucuronat transport via diffusion (extracellular to periplasm)
   D-Glucuronate [extracellular space] <=> D-Glucuronate [periplasm]
   Genes: WP_072925732.1 or WP_072927280.1 or WP_072927770.1 or WP_072929752.1 or WP_072930446.1

125. L-glutamine transport via diffusion (extracellular to periplasm)
   L-Glutamine [extracellular space] <=> L-Glutamine [periplasm]
   Genes: WP_072925732.1 or WP_072927280.1 or WP_072929752.1 or WP_072930446.1

126. L-glutamate transport via diffusion (extracellular to periplasm)
   L-Glutamate [extracellular space] <=> L-Glutamate [periplasm]
   Genes: WP_072925732.1 or WP_072927280.1 or WP_072929752.1 or WP_072930446.1

127. Glyceraldehyde transport via diffusion (extracellular to periplasm)
   D-Glyceraldehyde [extracellular space] <=> D-Glyceraldehyde [periplasm]
   Genes: WP_072925732.1 or WP_072927280.1 or WP_072929752.1 or WP_072930446.1

128. Glycine betaine transport via diffusion (extracellular to periplasm)
   Glycine betaine [extracellular space] <=> Glycine betaine [periplasm]
   Genes: WP_072925732.1 or WP_072927280.1 or WP_072929752.1 or WP_072930446.1

Subsystem: Transport, Outer Membrane Porin